Aldosterone synthesis and secretion - Aotus nancymaae (Ma's night monkey)
KEGG pathway anan04925
Organism: Aotus nancymaae (Ma's night monkey) (Eukaryotes > Animals > Mammals > Primates)
Derived from the reference map by orthology, which does not show that the pathway is active here.
Class: Organismal Systems > Endocrine system

Aldosterone is a steroid hormone synthesized in and secreted from the outer layer of the adrenal cortex, the zona glomerulosa. Aldosterone plays an important role in the regulation of systemic blood pressure through the absorption of sodium and water. Angiotensin II (Ang II), potassium (K+) and adrenocorticotropin (ACTH) are the main extracellular stimuli which regulate aldosterone secretion. These physiological agonists all converge on two major intracellular signaling pathways: calcium (Ca2+) mobilization and an increase in cAMP production. The increase in cytosolic calcium levels activates calcium/calmodulin- dependent protein kinases (CaMK), and the increased cAMP levels stimulate the activity of cAMP-dependent protein kinase, or protein kinase A (PKA). The activated CaMK, and possibly PKA, activates transcription factors (NURR1 and NGF1B, CREB) to induce StAR and CYP11B2 expression, the early and late rate- limiting steps in aldosterone biosynthesis, respectively, thereby stimulating aldosterone secretion.

Interactions and regulation (reference wiring, genes placed by orthology):
Key: -> activation, -| inhibition, => induced expression, =| repressed expression, --- binding, -+- dissociation, ..> indirect effect, -/- lost interaction, ... state change.
AGT -> AGTR1
AGTR1 -> GNA11/105725245 [GNAQ]
GNA11/105725245 [GNAQ] -> PLCB1 group (PLCB1, PLCB4, PLCB2, PLCB3)
PLCB1 group -> D-myo-Inositol 1,4,5-trisphosphate; Diacylglycerol
PLCB1 group -| KCNK3/KCNK9 (indirect effect)
D-myo-Inositol 1,4,5-trisphosphate -> ITPR1/ITPR2/ITPR3
Diacylglycerol -> PRKCA group (PRKCA, PRKCB, PRKCG, PRKCE)
PRKCA group ..> PRKD2/PRKD1/PRKD3 (phosphorylation)
PRKD2/PRKD1/PRKD3 -> the complex of ATF1 + CREB1 group (CREB1, ATF2, ATF4, CREB3L3, CREB3L1, CREB3, CREB3L2, CREB3L4, CREB5, ATF6B) (phosphorylation)
Calcium cation -> CALML3 group (CALML3, CALML5, CALM3, CALML4, CALM1, CALML6, CALM2)
CALML3 group -> CAMK1D group (CAMK1D, CAMK1G, CAMK1, CAMK2B, CAMK2A, CAMK2G, CAMK2D, CAMK4, 105726635 [CAMK2])
CAMK1D group -> the complex of ATF1 + CREB1 group (phosphorylation)
NR4A2 => CYP11B2; STAR
NR4A1 => CYP11B2; STAR
CREB1 group => CYP11B2; STAR
POMC is linked to MC2R (relation type not given)
MC2R -> 105727565 [GNAS]/105727567 [GNAS]
105727565 [GNAS]/105727567 [GNAS] -> ADCY1 group (ADCY1, ADCY2, ADCY3, ADCY4, ADCY5, ADCY6, ADCY7, ADCY8, ADCY9)
ADCY1 group -> 3',5'-Cyclic AMP
3',5'-Cyclic AMP -> PRKACB group (PRKACB, PRKACG, PRKACA, 105718960 [PKA], 105731947 [PKA])
PRKACB group -> the complex of ATF1 + CREB1 group (phosphorylation)
NPPA -> NPR1
NPR1 -> 3',5'-Cyclic GMP
3',5'-Cyclic GMP -> PDE2A

Genes:
CYP11A1 (105733476): cholesterol monooxygenase (side-chain-cleaving) [K00498; EC 1.14.15.6]
CYP21A2 (105706379): steroid 21-monooxygenase [K00513; EC 1.14.14.16]
ATP1A2 (105715364): sodium/potassium-transporting ATPase subunit alpha [K01539; EC 7.2.2.13]
105715499: sodium/potassium-transporting ATPase subunit alpha [K01539; EC 7.2.2.13]
ATP1A1 (105721727): sodium/potassium-transporting ATPase subunit alpha [K01539; EC 7.2.2.13]
ATP1A3 (105723479): sodium/potassium-transporting ATPase subunit alpha [K01539; EC 7.2.2.13]
ATP1B3 (105706562): sodium/potassium-transporting ATPase subunit beta [K01540]
ATP1B1 (105711660): sodium/potassium-transporting ATPase subunit beta [K01540]
105717619: sodium/potassium-transporting ATPase subunit beta [K01540]
ATP1B2 (105720807): sodium/potassium-transporting ATPase subunit beta [K01540]
ATP1B4 (105733264): sodium/potassium-transporting ATPase subunit beta [K01540]
CALML3 (105710857): calmodulin-like protein 3 [K02183]
CALML5 (105710863): calmodulin-like protein 5 [K02183]
CALM3 (105713083): calmodulin-3 [K02183]
CALML4 (105716601): LOW QUALITY PROTEIN: calmodulin-like protein 4 [K02183]
CALM1 (105717755): calmodulin-1 [K02183]
CALML6 (105727773): calmodulin-like protein 6 isoform X1 [K02183]
CALM2 (105731825): calmodulin-2 [K02183]
PRKCA (105718208): protein kinase C alpha type isoform X3 [K02677; EC 2.7.11.13]
AGTR1 (105706627): (RefSeq) type-1 angiotensin II receptor [K04166]
MC2R (105730995): melanocortin 2 receptor [K04200]
PRKACB (105710314): cAMP-dependent protein kinase catalytic subunit beta isoform X1 [K04345; EC 2.7.11.11]
PRKACG (105718555): LOW QUALITY PROTEIN: cAMP-dependent protein kinase catalytic subunit gamma [K04345; EC 2.7.11.11]
105718960: protein kinase A [K04345; EC 2.7.11.11]
PRKACA (105720944): cAMP-dependent protein kinase catalytic subunit alpha isoform X1 [K04345; EC 2.7.11.11]
105731947: protein kinase A [K04345; EC 2.7.11.11]
ATF4 (105721811): cyclic AMP-dependent transcription factor ATF-4 [K04374]
ATF2 (105730599): cyclic AMP-dependent transcription factor ATF-2 [K04450]
NR4A1 (105715819): nuclear receptor subfamily 4 group A member 1 [K04465]
CAMK2B (105708081): calcium/calmodulin-dependent protein kinase type II subunit beta isoform X1 [K04515; EC 2.7.11.17]
CAMK2A (105716406): calcium/calmodulin-dependent protein kinase type II subunit alpha isoform X2 [K04515; EC 2.7.11.17]
CAMK2G (105722581): calcium/calmodulin-dependent protein kinase type II subunit gamma isoform X1 [K04515; EC 2.7.11.17]
105726635: calcium/calmodulin-dependent protein kinase (CaM kinase) II [K04515; EC 2.7.11.17]
CAMK2D (105731929): calcium/calmodulin-dependent protein kinase type II subunit delta isoform X1 [K04515; EC 2.7.11.17]
105727565: guanine nucleotide-binding protein G(s) subunit alpha [K04632]
105727567: guanine nucleotide-binding protein G(s) subunit alpha [K04632]
105725245: guanine nucleotide-binding protein G(q) subunit alpha [K04634]
GNA11 (105706181): guanine nucleotide-binding protein subunit alpha-11 [K04635]
CACNA1C (105733730): voltage-dependent calcium channel L type alpha-1C [K04850]
CACNA1D (105722924): voltage-dependent calcium channel L type alpha-1D [K04851]
CACNA1F (105730410): voltage-dependent calcium channel L type alpha-1F [K04853]
CACNA1G (105724741): voltage-dependent calcium channel T type alpha-1G [K04854]
CACNA1H (105728370): voltage-dependent calcium channel T type alpha-1H [K04855]
CACNA1I (105721755): voltage-dependent calcium channel T type alpha-1I [K04856]
CACNA1S (105721932): voltage-dependent calcium channel L type alpha-1S [K04857]
KCNK3 (105733231): potassium channel subfamily K member 3 [K04914]
KCNK9 (105723275): potassium channel subfamily K member 9 [K04919]
ITPR1 (105730754): inositol 1,4,5-trisphosphate receptor type 1 [K04958]
ITPR2 (105720568): inositol 1,4,5-trisphosphate receptor type 2 isoform X1 [K04959]
ITPR3 (105723551): inositol 1,4,5-trisphosphate receptor type 3 [K04960]
KCNJ5 (105729416): potassium inwardly-rectifying channel subfamily J member 5 [K04999]
POMC (105717891): proopiomelanocortin [K05228]
ATP2B3 (105707105): P-type Ca2+ transporter type 2B [K05850; EC 7.2.2.10]
ATP2B4 (105721922): P-type Ca2+ transporter type 2B [K05850; EC 7.2.2.10]
ATP2B1 (105728788): P-type Ca2+ transporter type 2B [K05850; EC 7.2.2.10]
ATP2B2 (105730477): P-type Ca2+ transporter type 2B [K05850; EC 7.2.2.10]
PLCB1 (105719088): 1-phosphatidylinositol 4,5-bisphosphate phosphodiesterase beta-1 isoform X1 [K05858; EC 3.1.4.11]
PLCB4 (105719371): 1-phosphatidylinositol 4,5-bisphosphate phosphodiesterase beta-4 isoform X1 [K05858; EC 3.1.4.11]
PLCB2 (105724146): 1-phosphatidylinositol 4,5-bisphosphate phosphodiesterase beta-2 isoform X1 [K05858; EC 3.1.4.11]
PLCB3 (105724477): 1-phosphatidylinositol 4,5-bisphosphate phosphodiesterase beta-3 isoform X1 [K05858; EC 3.1.4.11]
CAMK4 (105731963): calcium/calmodulin-dependent protein kinase IV [K05869; EC 2.7.11.17]
CREB1 (105712804): cyclic AMP-responsive element-binding protein 1 [K05870]
PRKD2 (105713016): protein kinase D [K06070; EC 2.7.11.13]
PRKD1 (105728039): protein kinase D [K06070; EC 2.7.11.13]
PRKD3 (105733156): protein kinase D [K06070; EC 2.7.11.13]
105723458: hormone-sensitive lipase [K07188; EC 3.1.1.79]
CYP11B2 (105728086): steroid 11beta-monooxygenase / corticosterone 18-monooxygenase [K07433; EC 1.14.15.4, 1.14.15.5]
ADCY1 (105721461): adenylate cyclase type 1 [K08041; EC 4.6.1.1]
ADCY2 (105732981): adenylate cyclase type 2 [K08042; EC 4.6.1.1]
ADCY3 (105717935): adenylate cyclase type 3 isoform X1 [K08043; EC 4.6.1.1]
ADCY4 (105727843): adenylate cyclase type 4 isoform X1 [K08044; EC 4.6.1.1]
ADCY5 (105733651): adenylate cyclase type 5 isoform X2 [K08045; EC 4.6.1.1]
ADCY6 (105709451): adenylate cyclase type 6 isoform X3 [K08046; EC 4.6.1.1]
ADCY7 (105730804): adenylate cyclase type 7 [K08047; EC 4.6.1.1]
ADCY8 (105723783): adenylate cyclase type 8 isoform X1 [K08048; EC 4.6.1.1]
ADCY9 (105709814): adenylate cyclase type 9 isoform X1 [K08049; EC 4.6.1.1]
NR4A2 (105719014): nuclear receptor subfamily 4 group A member 2 [K08558]
CAMK1D (105710908): calcium/calmodulin-dependent protein kinase I [K08794; EC 2.7.11.17]
CAMK1G (105722068): calcium/calmodulin-dependent protein kinase I [K08794; EC 2.7.11.17]
CAMK1 (105730380): calcium/calmodulin-dependent protein kinase I [K08794; EC 2.7.11.17]
CREB5 (105713960): cyclic AMP-responsive element-binding protein 5 [K09047]
CREB3L3 (105705836): cyclic AMP-responsive element-binding protein 3 [K09048]
CREB3L1 (105717325): cyclic AMP-responsive element-binding protein 3 [K09048]
CREB3 (105724596): cyclic AMP-responsive element-binding protein 3 [K09048]
CREB3L2 (105726304): cyclic AMP-responsive element-binding protein 3 [K09048]
CREB3L4 (105733619): cyclic AMP-responsive element-binding protein 3 [K09048]
ATF6B (105706381): cyclic AMP-dependent transcription factor ATF-6 beta [K09049]
ATF1 (105709423): activating transcription factor 1 [K09053]
AGT (105722357): angiotensinogen [K09821]
NPR1 (105733626): atrial natriuretic peptide receptor 1 [K12323; EC 4.6.1.2]
NPPA (105731777): natriuretic peptide A [K12334]
LDLR (105705784): (RefSeq) low-density lipoprotein receptor [K12473]
DAGLA (105718621): sn1-specific diacylglycerol lipase [K13806; EC 3.1.1.116]
DAGLB (105719420): sn1-specific diacylglycerol lipase [K13806; EC 3.1.1.116]
SCARB1 (105713436): (RefSeq) scavenger receptor class B member 1 isoform X1 [K13885]
105728522: calcium release-activated calcium channel protein 1 [K16056]
STAR (105733521): steroidogenic acute regulatory protein, mitochondrial [K16931]
PRKCE (105716048): protein kinase C epsilon type isoform X1 [K18050; EC 2.7.11.13]
PDE2A (105720391): cGMP-dependent 3',5'-cyclic phosphodiesterase [K18283; EC 3.1.4.17]
PRKCB (105725611): protein kinase C beta type isoform X1 [K19662; EC 2.7.11.13]
PRKCG (105732524): protein kinase C gamma type isoform X1 [K19663; EC 2.7.11.13]
